Organism: Saccharopolyspora aridisoli. Proteins placed by automatic annotation (unreviewed entries).

Sub-pathway: 7,8-diaminononanoate from 8-amino-7-oxononanoate (SAM route)
Step 1 of 1: adenosylmethionine--8-amino-7-oxononanoate transaminase (EC 2.6.1.62). Genes: bioA (E1161_14970, A0A4R4URW4)
  (8S)-8-amino-7-oxononanoate + S-adenosyl-L-methionine = S-adenosyl-4-methylsulfanyl-2-oxobutanoate + (7R,8S)-7,8-diammoniononanoate [RHEA:16861]

Sub-pathway: biotin from 7,8-diaminononanoate
Step 1 of 2: dethiobiotin synthase (EC 6.3.3.3). Genes: bioD (E1161_14960, A0A4R4UR79)
  (7R,8S)-7,8-diammoniononanoate + CO2 + ATP = (4R,5S)-dethiobiotin + ADP + phosphate + 3 H(+) [RHEA:15805]
Step 2 of 2: biotin synthase (EC 2.8.1.6). Genes: bioB (E1161_14975, A0A4V2Y7F4)
  (4R,5S)-dethiobiotin + (sulfur carrier)-SH + 2 reduced [2Fe-2S]-[ferredoxin] + 2 S-adenosyl-L-methionine = (sulfur carrier)-H + biotin + 2 5'-deoxyadenosine + 2 L-methionine + 2 oxidized [2Fe-2S]-[ferredoxin] [RHEA:22060]

Pathway: biotin biosynthesis (cofactor biosynthesis) in Saccharopolyspora aridisoli.
